One subsystem of Path2Models BMID000000142614, a genome-scale metabolic model of Cryptococcus gattii serotype B (strain WM276 / ATCC MYA-4071): 1 reaction and 1 gene.
The model assigns no subsystems; reactions are grouped by the KEGG pathway of their KEGG reaction, so a group may be only a fragment of its pathway. Arrows are two-way because the pipeline did not curate directions.

1. (S)-3-Hydroxybutanoyl-CoA hydro-lyase, EC 4.2.1.-, 4.2.1.116, 4.2.1.17, 4.2.1.55
   H2O + crotonoyl-CoA(4-) ⇌ (S)-3-hydroxybutanoyl-CoA(4-)  (intracellular)
   Genes: CGB_H0630W

Subsystem: Aminobenzoate degradation